L-tyrosine biosynthesis in Wickerhamiella sorbophila

Class: Amino-acid biosynthesis. Proteins placed by automatic annotation (unreviewed entries).

Sub-pathway: (4-hydroxyphenyl)pyruvate from prephenate (NADP(+) route)
Step 1 of 1: prephenate dehydrogenase (NADP(+)) (EC 1.3.1.13). Genes: B9G98_00074 (A0A2T0FBR5)
  prephenate + NADP(+) = 3-(4-hydroxyphenyl)pyruvate + CO2 + NADPH [RHEA:21640]
